A KEGG organism pathway
Organism: Labilithrix luteola (Prokaryotes > Bacteria > Myxococcota > Labilithrix)
Genes are placed on KEGG's reference pathway by orthology. The organism may not use every step.
Only part of this genome's gene assignments is listed here.

## Genes
* AKJ09_01657: Arsenical pump-driving ATPase [K01551; EC 7.3.2.7, 7.3.-.-]
* AKJ09_02907: Arsenical pump-driving ATPase [K01551; EC 7.3.2.7, 7.3.-.-]
* AKJ09_02656: Protein export cytoplasm protein SecA ATPase RNA helicase [K03070; EC 7.4.2.8]
* AKJ09_00651: hypothetical protein [K03073]
* AKJ09_07475: Preprotein translocase subunit SecG [K03075]
* AKJ09_00195: Preprotein translocase secY subunit [K03076]
* AKJ09_03604: hypothetical protein [K03100; EC 3.4.21.89]
* AKJ09_06313: Signal peptidase I [K03100; EC 3.4.21.89]
* AKJ09_10349: Signal peptidase I [K03100; EC 3.4.21.89]
* AKJ09_08911: Lipoprotein signal peptidase [K03101; EC 3.4.23.36]
* AKJ09_10914: Lipoprotein signal peptidase [K03101; EC 3.4.23.36]
* AKJ09_09963: Signal recognition particle, subunit Ffh SRP54 [K03106; EC 3.6.5.4]
* AKJ09_06634: Signal recognition particle receptor protein FtsY [K03110]
* AKJ09_06602: hypothetical protein [K03210]
* AKJ09_05247: Inner membrane protein translocase component YidC, long form [K03217]

This pathway is Protein export - Labilithrix luteola.
KEGG pathway llu03060
Class: Genetic Information Processing > Folding, sorting and degradation
